Nitrogen metabolism - Dipodomys merriami (Merriam's kangaroo rat)
KEGG pathway dmer00910
Organism: Dipodomys merriami (Merriam's kangaroo rat) (Eukaryotes > Animals > Mammals > Rodents)
Derived from the reference map by orthology, which does not show that the pathway is active here.
Only part of this genome's gene assignments is listed here.
Class: Metabolism > Energy metabolism

[Reactions]
  Ammonia => Carbamoyl phosphate. 2 ATP + Ammonia + CO2 + H2O <=> 2 ADP + Orthophosphate + Carbamoyl phosphate (R00149, EC 6.3.4.16). Catalysed by carbamoyl-phosphate synthase (ammonia): Cps1 (138824141).
  Ammonia => L-Glutamine. ATP + L-Glutamate + Ammonia <=> ADP + Orthophosphate + L-Glutamine (R00253, EC 6.3.1.2). Catalysed by glutamine synthetase: Glul (138835777).
  L-Glutamate <=> Ammonia. L-Glutamate + NAD+ + H2O <=> 2-Oxoglutarate + Ammonia + NADH + H+ (R00243, EC 1.4.1.3). Catalysed by glutamate dehydrogenase (NAD(P)+): Glud1 (138825960), 138836410.
  L-Glutamate <=> Ammonia. L-Glutamate + NADP+ + H2O <=> 2-Oxoglutarate + Ammonia + NADPH + H+ (R00248, EC 1.4.1.3). Catalysed by glutamate dehydrogenase (NAD(P)+): Glud1, 138836410.
  CO2 => HCO3-. HCO3- + H+ <=> CO2 + H2O (R10092, EC 4.2.1.1). Catalysed by carbonic anhydrase: Ca9 (138818527); carbonic anhydrase 2: Ca2 (138805827); carbonic anhydrase 4: Ca4 (138830625).
